Gluconeogenesis in Thermodesulfobacterium geofontis OPF15

Genome GCF_000215975.1 (Thermodesulfobacteriota); 2 of 6 orthologous groups present.

- PpsA, Phosphoenolpyruvate synthase/pyruvate phosphate dikinase (COG0574; EC 2.7.9.1;EC 2.7.9.2): TOPB45_RS00555 (WP_013908925.1, 811 aa), TOPB45_RS07140 (WP_013910164.1, 1386 aa)
- SuhB, Archaeal fructose-1,6-bisphosphatase (COG0483; EC 3.1.3.11): TOPB45_RS03275 (WP_013909430.1, 402 aa)
Not found in this genome: PckA (COG1866), PckG (COG1274), Fbp (COG0158), FbpC (COG3855)
